L-arginine biosynthesis in Tepidimonas charontis

Class: Amino-acid biosynthesis. Proteins placed by automatic annotation (unreviewed entries).

Sub-pathway: N(2)-acetyl-L-ornithine from L-glutamate
Step 1 of 4: amino-acid N-acetyltransferase (EC 2.3.1.1). Genes: argA (Tchar_00134, A0A554XL16)
  L-glutamate + acetyl-CoA = N-acetyl-L-glutamate + CoA + H(+) [RHEA:24292]
Step 1 of 4: amino-acid N-acetyltransferase (EC 2.3.1.1); glutamate N-acetyltransferase (EC 2.3.1.35). Genes: argJ (Tchar_01889, A0A554XB66)
  L-glutamate + acetyl-CoA = N-acetyl-L-glutamate + CoA + H(+) [RHEA:24292]
  N(2)-acetyl-L-ornithine + L-glutamate = N-acetyl-L-glutamate + L-ornithine [RHEA:15349]
Step 2 of 4: acetylglutamate kinase (EC 2.7.2.8). Genes: argB (Tchar_00302, A0A554XK96)
  N-acetyl-L-glutamate + ATP = N-acetyl-L-glutamyl 5-phosphate + ADP [RHEA:14629]
Step 3 of 4: N-acetyl-gamma-glutamyl-phosphate reductase (EC 1.2.1.38). Genes: argC (Tchar_01649, A0A554XCW6)
  N-acetyl-L-glutamate 5-semialdehyde + phosphate + NADP(+) = N-acetyl-L-glutamyl 5-phosphate + NADPH + H(+) [RHEA:21588]
Step 4 of 4: acetylornithine transaminase (EC 2.6.1.11). Genes: argD (Tchar_00792, A0A554XHS6)
  N(2)-acetyl-L-ornithine + 2-oxoglutarate = N-acetyl-L-glutamate 5-semialdehyde + L-glutamate [RHEA:18049]

Sub-pathway: carbamoyl phosphate from bicarbonate
Step 1 of 1: carbamoyl-phosphate synthase (glutamine-hydrolyzing) (EC 6.3.5.5). Genes: carA (Tchar_00493, A0A554XJ99)
  hydrogencarbonate + L-glutamine + 2 ATP + H2O = carbamoyl phosphate + L-glutamate + 2 ADP + phosphate + 2 H(+) [RHEA:18633]
  L-glutamine + H2O = L-glutamate + NH4(+) [RHEA:15889]
Step 1 of 1: carbamoyl-phosphate synthase (glutamine-hydrolyzing) (EC 6.3.5.5); carbamoyl-phosphate synthase (ammonia) (EC 6.3.4.16). Genes: carB (Tchar_00491, A0A554XJB1)
  hydrogencarbonate + L-glutamine + 2 ATP + H2O = carbamoyl phosphate + L-glutamate + 2 ADP + phosphate + 2 H(+) [RHEA:18633]
  hydrogencarbonate + NH4(+) + 2 ATP = carbamoyl phosphate + 2 ADP + phosphate + 2 H(+) [RHEA:18029]

Sub-pathway: L-arginine from L-ornithine and carbamoyl phosphate
Step 1 of 3: ornithine carbamoyltransferase (EC 2.1.3.3). Genes: argF (Tchar_00791, A0A554XHS2)
  carbamoyl phosphate + L-ornithine = L-citrulline + phosphate + H(+) [RHEA:19513]
Step 2 of 3: argininosuccinate synthase (EC 6.3.4.5). Genes: argG (Tchar_01422, A0A554XF22)
  L-citrulline + L-aspartate + ATP = 2-(N(omega)-L-arginino)succinate + AMP + diphosphate + H(+) [RHEA:10932]
Step 3 of 3: argininosuccinate lyase (EC 4.3.2.1). Genes: argH (Tchar_01208, A0A554XFV7)
  2-(N(omega)-L-arginino)succinate = fumarate + L-arginine [RHEA:24020]
